Organism: Halococcus morrhuae DSM 1307
Category: Metabolite Pathway / Metabolic
Propagated by homology from SMP0000797

Description
Taurine enters into the cytoplasm through a taurine ATP-binding cassette (ABC) transporters. Once inside, the enzyme taurine dioxygenase encourages the interaction between taurine, oxoglutaric acid and oxygen resulting in the release of succinic acid, sulfite, aminoacetaldehyde, and carbon dioxide.

Compounds and other labels in the diagram
ABC Transporter; Aminoacetaldehyde; Oxoglutaric acid; Protein; Succinic acid; Sulfite; Taurine

Pathway: Taurine Metabolism (SMP0382203, PW390283)